Riboflavin/FAD biosynthesis in Helicobacter pylori 26695

Genome GCF_000307795.1 (Campylobacterota); 7 of 12 orthologous groups present.

- ribA, GTP cyclohydrolase II (COG0807; EC 3.5.4.25): C694_RS04080 (WP_000825074.1, 192 aa), C694_RS04090 (WP_000601458.1, 344 aa)
- RibD1, Diaminohydroxyphosphoribosylaminopyrimidine deaminase (COG0117; EC 3.5.4.26): C694_RS07750 (WP_001242020.1, 344 aa)
- RibD2, 5-amino-6-(5-phosphoribosylamino)uracil reductase (COG1985; EC 1.1.1.193): C694_RS07750 (WP_001242020.1, 344 aa)
- RibB, 3,4-dihydroxy-2-butanone 4-phosphate synthase (COG0108; EC 4.1.99.12): C694_RS04090 (WP_000601458.1, 344 aa)
- RibE, 6,7-dimethyl-8-ribityllumazine synthase (COG0054; EC 2.5.1.78): C694_RS00010 (WP_001165637.1, 156 aa)
- RibC, Riboflavin synthase (COG0307; EC 2.5.1.9): C694_RS08095 (WP_000491029.1, 206 aa)
- RibF1, FAD synthase (COG0196; EC 2.7.7.2): C694_RS05590 (WP_000931634.1, 280 aa)
Not found in this genome: gch3 (COG2429), ArfB (COG1402), RibCA (COG1731), RifK (COG1339), RibL (COG0615)
